MapMan bin: RNA processing > mRNA silencing > miRNA pathway > miRNA uridylation and cytidylation > uridylyltransferase (HESO1)
Species: Musa acuminata
Database: MapMan bin assignment (PLAZA 5.0)
Identifier: 16.9.2.9.1
Parent bin: RNA processing > mRNA silencing > miRNA pathway > miRNA uridylation and cytidylation

Genes assigned to this bin (1):
- Ma06_g35970
